resveratrol biosynthesis

Organism: Ricinus communis
Source: CastorbeanCyc enzyme list, placed on PMN pathways by enzyme name (computationally predicted pathway/genome database)

Reaction steps:
1. 2 H+ + (E)-4-coumaroyl-CoA + H2O + 3 malonyl-CoA => 4 coenzyme A + 3 CO2 + p-coumaroyltriacetate (EC 2.3.1; RXN-7577)
   no enzyme is linked to this step in the database
2. H+ + (E)-4-coumaroyl-CoA + 2 malonyl-CoA => bis-noryangonin + 3 coenzyme A + 2 CO2 (EC 2.3.1; RXN-7575)
   enzyme: bis-noryangonin synthase, encoded by 29711.T000014, 30174.T000191
3. 3 H+ + (E)-4-coumaroyl-CoA + 3 malonyl-CoA => trans-resveratrol + 4 coenzyme A + 4 CO2 (EC 2.3.1.95; RXN-87)
   no enzyme is linked to this step in the database
4. p-coumaroyltriacetate => p-coumaroyltriacetic acid lactone + H2O (RXN-7578; spontaneous)
   follows step 1

Genes (2): 29711.T000014, 30174.T000191

Identifier: PWY-84
Pathway class: Stilbene Biosynthesis; Stilbene Phytoalexin Biosynthesis
Linked pathways: (E)-4-coumaroyl-CoA -> phenylpropanoid biosynthesis
Evidence in the reference record: computational

Summary (from the reference record of this pathway):
General background: Resveratrol (3,5,4'-trihydroxystilbene) is the major polyphenol produced in a restricted number of plant genera with Vitis, Arachis and Pinus as the prime representatives where it is formed as a general response to biotic and abiotic stress. Resveratrol has been recognized as a stilbene-type phytoalexin [PMID 8421520] [PMID 9127691] and represents a parent compound of a family of molecules such as glucosides (e.g. piceid) [PMID 12697026], methylated derivatives (e.g. pterostilbene) and oligomers (α-viniferin, ε-viniferin) [PMID 10552833] with some of them expressing a higher fungicide toxicity than resveratrol itself. The enzyme, stilbene synthase (STS), catalyzing the formation of either resveratrol from p-coumaryl-CoA and/or pinosylvin (pinosylvin metabolism) from cinnamoyl-CoA belongs to the plant specific polyketide synthases and is closely related to the chalcone synthase(s) (CHS) [PMID 2033084] [PMID 8083886]. However, and although both enzymes use the same condensation mechanism up to the tetraketide intermediate the ring closure is different leading to resveratrol via a aldol-type cyclization and decarboxylation (STS) and to naringenin chalcone by means of a Claisen-type cyclization (CHS) [PMID 11432743]. While chalcone synthase is present in most higher plants stilbene synthase has a much more resticted distribution in the plant kingdom. It has been demonstrated that CHS and STS share a high similarity on the DNA and protein level [PMID 2450022] and that the enzyme(s) activity and specificity can be altered by just a few changes on the nucleotide level [PMID 2200709] [PMID 2033084] [PMID 1400374] [PMID 8083886]. Stilbenes have been shown to possess a number of attributes that makes them a desirable compound class for genetic engineering. The introduction of stilbene synthase to plant species devoid of this enzymes leads to the formation of resveratrol [PMID 2103451] and its 3-O-glucosid (piceid) [PMID 8421520], at the same time diminishing the content of the antinutritive sinapate esters in Brassica napus [PMID 16160820] (sinapate ester biosynthesis) or enhancing the tolerance against the grapevine mold Botrytis cinera [PMID 11432907]. The often observed glucosylation of resveratrol has been discussed as protective measure to prevent molecules from enzymic oxidation and therefore extending the half-life of these compounds in the cell [PMID 12697026]. The increase or introduction of resveratrol and its derivatives in plants is highly beneficial for the human diet since stilbenes have been demonstrated to have cardioprotective effects and anticancer properties [PMID 15517885] [PMID 9127691]. About the pathway: Resveratrol is synthesized from p-coumaroyl-CoA and 3 molecules of malonyl-CoA. The enzyme stilbene (or resveratrol) synthase is not very specific and can also accept other CoA esters, aliphatic as well as aromatic ones as primers for poylyketide synthesis including substrates not being present in plants [PMID 12620343] [PMID 11432743]. It is therefore considered as one of the major generators of carbon skeleton diversity in natural products. A common observation for this type of reactions is the occurrence of derailment products such as bis-noryangonin and p-coumaroyltriacetic acid lactone. The formation of bis-noryangonin has been detected in most stilbene synthase catalyzed reactions [PMID 12620343] [PMID 11432743] and has been described as an artificial bye-product of the chalcone/stilbene synthase reaction after the addition of 2 malonyl-CoA [PMID 1155951]. However, the enzyme responsible for the catalysis of bisnoryangonin, i.e. styrylpyrone synthase has been partially purified from Equisetum arvense and demonstrated to be different from chalcone oder stilbene synthase. The enzyme also accepts with lower efficiency caffeoyl-CoA which leads to the formation of hispidin (hispidin) representing another styrylpyrone detected in this more primitive gametophyte. The formation of p-coumaroyltriacetic acid lactone is catalyzed by a novel enzyme distinct from stilbene synthase [PMID 10469148]. The enzyme converts p-coumaryl-CoA and 3 molecules of malonyl-CoA to a novel pyrone, a linear tetraketide which has been elongated but not cyclized, i.e. p-coumaroyltriacetate. The final cyclization to p-coumaryltriacetic acid lactone occurs spontaneously.
